A KEGG organism pathway
Organism: Enterobacter sp. FY-07 (Prokaryotes > Bacteria > Enterobacteria > Enterobacter)
Derived from the reference map by orthology, which does not show that the pathway is active here.

## Reaction sequence 1
1. Phosphoenolpyruvate + D-Erythrose 4-phosphate => 2-Dehydro-3-deoxy-D-arabino-heptonate 7-phosphate. Phosphoenolpyruvate + D-Erythrose 4-phosphate + H2O <=> 2-Dehydro-3-deoxy-D-arabino-heptonate 7-phosphate + Orthophosphate (R01826, EC 2.5.1.54). Catalysed by 3-deoxy-7-phosphoheptulonate synthase: AKI40_1268, aroH (AKI40_2763), AKI40_2200.
2. 2-Dehydro-3-deoxy-D-arabino-heptonate 7-phosphate => 3-Dehydroquinate. 2-Dehydro-3-deoxy-D-arabino-heptonate 7-phosphate <=> 3-Dehydroquinate + Orthophosphate (R03083, EC 4.2.3.4). Catalysed by 3-dehydroquinate synthase: aroB (AKI40_0412).
3. 3-Dehydroquinate <=> 3-Dehydroshikimate. 3-Dehydroquinate <=> 3-Dehydroshikimate + H2O (R03084, EC 4.2.1.10). Catalysed by 3-dehydroquinate dehydratase I: aroD (AKI40_1899); 3-dehydroquinate dehydratase II: AKI40_0531.
4. 3-Dehydroshikimate <=> Shikimate. Shikimate + NADP+ <=> 3-Dehydroshikimate + NADPH + H+ (R02413, EC 1.1.1.25, 1.1.1.282). Catalysed by shikimate dehydrogenase: aroE (AKI40_0511); quinate/shikimate dehydrogenase: ydiB (AKI40_1900).
5. Shikimate => Shikimate 3-phosphate. ATP + Shikimate <=> ADP + Shikimate 3-phosphate (R02412, EC 2.7.1.71). Catalysed by shikimate kinase: aroK (AKI40_0411), AKI40_3952.
6. Shikimate 3-phosphate <=> 5-O-(1-Carboxyvinyl)-3-phosphoshikimate. Phosphoenolpyruvate + Shikimate 3-phosphate <=> Orthophosphate + 5-O-(1-Carboxyvinyl)-3-phosphoshikimate (R03460, EC 2.5.1.19). Catalysed by 3-phosphoshikimate 1-carboxyvinyltransferase: AKI40_2393.
7. 5-O-(1-Carboxyvinyl)-3-phosphoshikimate => Chorismate. 5-O-(1-Carboxyvinyl)-3-phosphoshikimate <=> Chorismate + Orthophosphate (R01714, EC 4.2.3.5). Catalysed by chorismate synthase: aroC (AKI40_1519).

## Reaction sequence 2
1. Chorismate => Anthranilate. Chorismate + Ammonia <=> Anthranilate + Pyruvate + H2O (R00985, EC 4.1.3.27). Catalysed by anthranilate synthase component I: trpE (AKI40_3328); anthranilate synthase/phosphoribosyltransferase: trpD (AKI40_3329). Alternatively: Chorismate + L-Glutamine <=> Anthranilate + Pyruvate + L-Glutamate (R00986, EC 4.1.3.27). Catalysed by anthranilate synthase component I: trpE; anthranilate synthase/phosphoribosyltransferase: trpD.
2. Anthranilate <=> N-(5-Phospho-D-ribosyl)anthranilate. N-(5-Phospho-D-ribosyl)anthranilate + Diphosphate <=> Anthranilate + 5-Phospho-alpha-D-ribose 1-diphosphate (R01073, EC 2.4.2.18). Catalysed by anthranilate synthase/phosphoribosyltransferase: trpD.
3. N-(5-Phospho-D-ribosyl)anthranilate <=> 1-(2-Carboxyphenylamino)-1-deoxy-D-ribulose 5-phosphate (R03509, EC 5.3.1.24). Catalysed by indole-3-glycerol phosphate synthase / phosphoribosylanthranilate isomerase: AKI40_3330.
4. 1-(2-Carboxyphenylamino)-1-deoxy-D-ribulose 5-phosphate <=> Indoleglycerol phosphate. 1-(2-Carboxyphenylamino)-1-deoxy-D-ribulose 5-phosphate <=> Indoleglycerol phosphate + CO2 + H2O (R03508, EC 4.1.1.48). Catalysed by indole-3-glycerol phosphate synthase / phosphoribosylanthranilate isomerase: AKI40_3330.
5. Indoleglycerol phosphate <=> L-Tryptophan. L-Serine + Indoleglycerol phosphate <=> L-Tryptophan + D-Glyceraldehyde 3-phosphate + H2O (R02722, EC 4.2.1.20). Catalysed by tryptophan synthase alpha chain: AKI40_3332; tryptophan synthase beta chain: AKI40_3331.

## Reaction sequence 3
1. Chorismate <=> Prephenate (R01715, EC 5.4.99.5). Catalysed by chorismate mutase: aroQ (AKI40_1915); chorismate mutase / prephenate dehydratase: pheA (AKI40_1271); chorismate mutase / prephenate dehydrogenase: AKI40_1269.
2. Prephenate => Phenylpyruvate. Prephenate <=> Phenylpyruvate + H2O + CO2 (R01373, EC 4.2.1.51). Catalysed by chorismate mutase / prephenate dehydratase: pheA.
3. Phenylpyruvate <=> L-Phenylalanine. L-Phenylalanine + 2-Oxoglutarate <=> Phenylpyruvate + L-Glutamate (R00694, EC 2.6.1.1, 2.6.1.57, 2.6.1.9). Catalysed by aspartate aminotransferase: AKI40_2414; histidinol-phosphate aminotransferase: hisC (AKI40_1774); aromatic-amino-acid transaminase: AKI40_4651.

## Reaction sequence 4
1. Chorismate <=> Prephenate. Reaction R01715 (aroQ, pheA, AKI40_1269), as in step 1 of reaction sequence 3.
2. Prephenate <=> 3-(4-Hydroxyphenyl)pyruvate. Prephenate + NAD+ <=> 3-(4-Hydroxyphenyl)pyruvate + CO2 + NADH + H+ (R01728, EC 1.3.1.12). Catalysed by chorismate mutase / prephenate dehydrogenase: AKI40_1269.
3. 3-(4-Hydroxyphenyl)pyruvate <=> L-Tyrosine. L-Tyrosine + 2-Oxoglutarate <=> 3-(4-Hydroxyphenyl)pyruvate + L-Glutamate (R00734, EC 2.6.1.1, 2.6.1.57, 2.6.1.9). Catalysed by aspartate aminotransferase: AKI40_2414; histidinol-phosphate aminotransferase: hisC; aromatic-amino-acid transaminase: AKI40_4651.

## Further reactions
- Prephenate => L-Arogenate. Oxaloacetate + L-Arogenate <=> L-Aspartate + Prephenate (R01731, EC 2.6.1.57). Catalysed by aromatic-amino-acid transaminase: AKI40_4651.
- L-Arogenate => L-Phenylalanine. L-Arogenate <=> L-Phenylalanine + H2O + CO2 (R00691, EC 4.2.1.51). Catalysed by chorismate mutase / prephenate dehydratase: pheA.
- Shikimate <=> 3-Dehydroshikimate. Shikimate + NAD+ <=> 3-Dehydroshikimate + NADH + H+ (R06847, EC 1.1.1.282). Catalysed by quinate/shikimate dehydrogenase: ydiB.
- Indoleglycerol phosphate <=> Indole. Indoleglycerol phosphate <=> Indole + D-Glyceraldehyde 3-phosphate (R02340, EC 4.2.1.20). Catalysed by tryptophan synthase alpha chain: AKI40_3332; tryptophan synthase beta chain: AKI40_3331.
- Indole => L-Tryptophan. L-Serine + Indole <=> L-Tryptophan + H2O (R00674, EC 4.2.1.20). Catalysed by tryptophan synthase alpha chain: AKI40_3332; tryptophan synthase beta chain: AKI40_3331.
- Quinate <=> 3-Dehydroquinate. Quinate + NAD+ <=> 3-Dehydroquinate + NADH + H+ (R01872, EC 1.1.1.282). Catalysed by quinate/shikimate dehydrogenase: ydiB.
- Quinate <=> 3-Dehydroquinate. Quinate + NADP+ <=> 3-Dehydroquinate + NADPH + H+ (R06846, EC 1.1.1.282). Catalysed by quinate/shikimate dehydrogenase: ydiB.

## Compounds on the reference map, across all species
Phosphoenolpyruvate; L-Tryptophan; L-Phenylalanine; L-Tyrosine; Anthranilate; 5-Phospho-alpha-D-ribose 1-diphosphate; Phenylpyruvate; 3,4-Dihydroxybenzoate; Chorismate; Prephenate; D-Erythrose 4-phosphate; Quinate; D-Fructose 1,6-bisphosphate; L-Aspartate 4-semialdehyde; Indole; Shikimate; 3-Hydroxybenzoate; L-Arogenate; 3-Dehydroquinate; D-Fructose 1-phosphate; 3-(4-Hydroxyphenyl)pyruvate; 5-O-(1-Carboxyvinyl)-3-phosphoshikimate; 1-(2-Carboxyphenylamino)-1-deoxy-D-ribulose 5-phosphate; 3-Dehydroshikimate; Shikimate 3-phosphate; Indoleglycerol phosphate; N-(5-Phospho-D-ribosyl)anthranilate; 2-Dehydro-3-deoxy-D-arabino-heptonate 7-phosphate; 6-Deoxy-5-ketofructose 1-phosphate; 2-Amino-3,7-dideoxy-D-threo-hept-6-ulosonic acid; L-Homophenylalanine; 2-Oxo-4-phenylbutyric acid; 2-Benzylmalic acid; 3-Benzylmalic acid; (4R,5R)-4,5-Dihydroxycyclohexa-1(6),2-diene-1-carboxylate

The pathway described above: Phenylalanine, tyrosine and tryptophan biosynthesis - Enterobacter sp. FY-07
KEGG pathway enf00400
Class: Metabolism > Amino acid metabolism

## Modules complete in this genome
- Shikimate pathway, phosphoenolpyruvate + erythrose-4P => chorismate (M00022)
- Tryptophan biosynthesis, chorismate => tryptophan (M00023)
- Phenylalanine biosynthesis, chorismate => phenylpyruvate => phenylalanine (M00024)
- Tyrosine biosynthesis, chorismate => HPP => tyrosine (M00025)

## Related pathways
- Glycolysis / Gluconeogenesis; Pentose phosphate pathway; Ubiquinone and other terpenoid-quinone biosynthesis; Tyrosine metabolism; Phenylalanine metabolism; Benzoate degradation; Tryptophan metabolism; Carbon fixation by Calvin cycle; Folate biosynthesis; Biosynthesis of siderophore group nonribosomal peptides
